L-tryptophan degradation VI (via tryptamine)

Organism: Setaria italica
Source: SetariaCyc table of 20230103 (computationally predicted pathway/genome database)

Identifier: PWY-3181
Pathway class: Alkaloid Biosynthesis; Nitrogen-Containing Secondary Compound Biosynthesis; L-tryptophan Degradation
Linked pathways: tryptamine -> tryptamine + secologanin <=> 3-α(S)-strictosidine + H2O
Evidence in the reference record: experimental
References: PMID 4036551

Summary (from the reference record of this pathway):
Tryptamine is an important molecule in eukaryotes. In mammals, tryptamine is an endogenous neuroactive metabolite of tryptophan, with behavioral, physiological and pharmacological effects [PMID 8098507]. In plants, tryptamine is a merging point of primary and secondary metabolism. Tryptamine, which is derived from tryptophan by the action of tryptophan decarboxylase, provides the indole unit of monoterpenoid-indole and derived alkaloids, many of which are psychoactive [PMID 8868227, 9490777]. Tryptophan decarboxylase has been cloned from Catharanthus roseus, and overexpressed in Nicotiana tabacum; it resulted in high tryptamine levels, and resistance to whitefly [PMID 12228625]. The pathway is widely spread in plants and fungi [PMID 8868227], but little information is available about tryptamine in bacterial metabolism. Mitoma and Udenfriend [PMID 14423022] have demonstrated that strains of Streptococcus faecalis possess tryptophan decarboxylase activity, transforming tryptophan to tryptamine. However, since their enzyme preparation also had tyrosine and phenylalanine decarboxylase activity, and taking into account the very high Km that enzyme had for tryptophan (13 mM), they were not sure whether tryptophan decarboxylation in that organism was a result of a distinct enzyme or an activity of aromatic L-amino acid decarboxylase (EC 4.1.1.28). Perley and Stowe [PMID 4960870] demonstrated production of tryptamine from tryptophan by Bacillus cereus strain KVT. The enzyme required pyridoxal phosphate as a cofactor, and had an optimum pH of 8.0. Buki et al [PMID 4036551] isolated and partially purified a tryptophan decarboxylase from another Bacillus strain. Nakazawa et al detected an aromatic L-amino acid decarboxylase in several bacterial species, which was highly active against tryptophan, forming tryptamine [PMID 4441405]. The highest activity was detected in several Micrococcus species. The carboxylase was produced constitutively, but was repressed by high concentrations of tryptamine. It has been suggested that the soil bacterium Azospirillum brasilense, which lives in association with the roots of grasses and cereals, possesses a pathway for the production of IAA from tryptophan via tryptamine [PMID 11129057]. The organism was able to convert tryptamine, which was added to the growth medium, to IAA, but no enzyme has been identified.

Reactions in order:
1. L-tryptophan + H+ => tryptamine + CO2 (EC 4.1.1.28, 4.1.1.105; AROMATIC-L-AMINO-ACID-DECARBOXYLASE-RXN)
   enzyme: L-tryptophan decarboxylase, encoded by Seita.6G067600, Seita.6G067800, Seita.6G067700, Seita.3G076500, Seita.8G209800, Seita.8G212300
2. tryptamine + H2O + dioxygen => ammonium + (indol-3-yl)acetaldehyde + hydrogen peroxide (EC 1.4.3.4; RXN-1401)
   no enzyme is linked to this step in the database
3. (indol-3-yl)acetaldehyde + dioxygen + H2O => H+ + (indol-3-yl)acetate + hydrogen peroxide (EC 1.2.3.7; INDOLE-3-ACETALDEHYDE-OXIDASE-RXN)
   enzyme: (indol-3-yl)acetaldehyde:oxygen oxidoreductase, encoded by Seita.9G061200, Seita.9G061300, Seita.9G061600, Seita.9G061500, Seita.2G042900, Seita.2G105100, Seita.2G104900, Seita.2G105200

Genes (14): Seita.6G067600, Seita.6G067800, Seita.6G067700, Seita.3G076500, Seita.8G209800, Seita.8G212300, Seita.9G061200, Seita.9G061300, Seita.9G061600, Seita.9G061500, Seita.2G042900, Seita.2G105100, Seita.2G104900, Seita.2G105200
